366616.6 (emmamglass/ProbioticsAndWomensHealth): Metabolism of xenobiotics by cytochrome P450
Organism: Haematobacter missouriensis
20 reactions and 22 genes.
The model file names no subsystems; reactions are grouped by the subsystem or pathway that their identifiers have in BiGG, VMH, KEGG or MetaCyc, so a group may be only a fragment of its pathway.
Identifiers like hml:HmaOT1_03440 are KEGG genes, often of other species, which seem to stand in for this genome's matching genes.

reaction | equation | compartment | EC | gene rule | PMID
glutathione-S-transferase | 2,3-Epoxyaflatoxin B1 + GSH ⇌ Aflatoxin B1exo-8,9-epoxide-GSH | cytosol | 2.5.1.18 | hml:HmaOT1_03440 or abs:AZOBR_p1130155 or hml:HmaOT1_06220 or rbd:ALSL_1589 or sjp:SJA_C1-19860 or hml:HmaOT1_08705 or hml:HmaOT1_05650 or rsk:RSKD131_2795 or hoh:Hoch_1299 or hml:HmaOT1_12325 or app:CAP2UW1_3233 or rei:IE4771_CH02449 | -
1,1-Dichloroethylene-Epoxide:Glutathione S-(Chloroepoxyethyl)Transferase [2-(S-Glutathionyl)Acetyl-Chloride-Forming] | 2,2-Dichlorooxirane + GSH ⇌ 2-(S-Glutathionyl)acetyl chloride + H+ + Cl- | cytosol | 2.5.1.18 | hml:HmaOT1_03440 or abs:AZOBR_p1130155 or hml:HmaOT1_06220 or rbd:ALSL_1589 or sjp:SJA_C1-19860 or hml:HmaOT1_08705 or hml:HmaOT1_05650 or rsk:RSKD131_2795 or hoh:Hoch_1299 or hml:HmaOT1_12325 or app:CAP2UW1_3233 or rei:IE4771_CH02449 | -
Trichloroethene:Glutathione S-(1,2-Dichlorovinyl)Transferase | TCE + GSH ⇌ DCVG + H+ + Cl- | cytosol | 2.5.1.18 | hml:HmaOT1_03440 or abs:AZOBR_p1130155 or hml:HmaOT1_06220 or rbd:ALSL_1589 or sjp:SJA_C1-19860 or hml:HmaOT1_08705 or hml:HmaOT1_05650 or rsk:RSKD131_2795 or hoh:Hoch_1299 or hml:HmaOT1_12325 or app:CAP2UW1_3233 or rei:IE4771_CH02449 | -
2-(S-Glutathionyl)Acetyl-Chloride:Glutathione 2-(S-Glutathionyl)Acetyltransferase | GSH + 2-(S-Glutathionyl)acetyl chloride ⇌ 2-(S-Glutathionyl)acetyl glutathione + H+ + Cl- | cytosol | 2.5.1.18 | hml:HmaOT1_03440 or abs:AZOBR_p1130155 or hml:HmaOT1_06220 or rbd:ALSL_1589 or sjp:SJA_C1-19860 or hml:HmaOT1_08705 or hml:HmaOT1_05650 or rsk:RSKD131_2795 or hoh:Hoch_1299 or hml:HmaOT1_12325 or app:CAP2UW1_3233 or rei:IE4771_CH02449 | -
Chloroacetyl-Chloride:Glutathione S-Chloroacetyltransferase | Chloroacetyl chloride + GSH ⇌ S-(2-Chloroacetyl)glutathione + H+ + Cl- | cytosol | 2.5.1.18 | hml:HmaOT1_03440 or abs:AZOBR_p1130155 or hml:HmaOT1_06220 or rbd:ALSL_1589 or sjp:SJA_C1-19860 or hml:HmaOT1_08705 or hml:HmaOT1_05650 or rsk:RSKD131_2795 or hoh:Hoch_1299 or hml:HmaOT1_12325 or app:CAP2UW1_3233 or rei:IE4771_CH02449 | -
1-Nitro-5-Hydroxy-6-Glutathionyl-5,6-Dihydronaphthalene Glutathione-Lyase (Epoxide-Forming) | 1-Nitronaphthalene-5,6-oxide + GSH ⇌ 1-Nitro-5-hydroxy-6-glutathionyl-5,6-dihydronaphthalene | cytosol | 2.5.1.18 | hml:HmaOT1_03440 or abs:AZOBR_p1130155 or hml:HmaOT1_06220 or rbd:ALSL_1589 or sjp:SJA_C1-19860 or hml:HmaOT1_08705 or hml:HmaOT1_05650 or rsk:RSKD131_2795 or hoh:Hoch_1299 or hml:HmaOT1_12325 or app:CAP2UW1_3233 or rei:IE4771_CH02449 | -
1-Nitro-7-Hydroxy-8-Glutathionyl-7,8-Dihydronaphthalene Glutathione-Lyase (Epoxide-Forming) | 1-Nitronaphthalene-7,8-oxide + GSH ⇌ 1-Nitro-7-hydroxy-8-glutathionyl-7,8-dihydronaphthalene | cytosol | 2.5.1.18 | hml:HmaOT1_03440 or abs:AZOBR_p1130155 or hml:HmaOT1_06220 or rbd:ALSL_1589 or sjp:SJA_C1-19860 or hml:HmaOT1_08705 or hml:HmaOT1_05650 or rsk:RSKD131_2795 or hoh:Hoch_1299 or hml:HmaOT1_12325 or app:CAP2UW1_3233 or rei:IE4771_CH02449 | -
2,3-Dihydro-2-S-Glutathionyl-3-Hydroxy Bromobenzene Glutathione-Lyase (Epoxide-Forming) | Bromobenzene-2,3-oxide + GSH ⇌ 2,3-Dihydro-2-S-glutathionyl-3-hydroxy bromobenzene | cytosol | 2.5.1.18 | hml:HmaOT1_03440 or abs:AZOBR_p1130155 or hml:HmaOT1_06220 or rbd:ALSL_1589 or sjp:SJA_C1-19860 or hml:HmaOT1_08705 or hml:HmaOT1_05650 or rsk:RSKD131_2795 or hoh:Hoch_1299 or hml:HmaOT1_12325 or app:CAP2UW1_3233 or rei:IE4771_CH02449 | -
7,8-dihydro-7-hydroxy-8-S-glutathionyl-benzo[a]pyrene hydrolase | Benzo[a]pyrene-cis-7,8-dihydrodiol + GSH ⇌ 7,8-Dihydro-7-hydroxy-8-S-glutathionyl-benzo[a]pyrene + H2O | cytosol | 2.5.1.18 | hml:HmaOT1_03440 or abs:AZOBR_p1130155 or hml:HmaOT1_06220 or rbd:ALSL_1589 or sjp:SJA_C1-19860 or hml:HmaOT1_08705 or hml:HmaOT1_05650 or rsk:RSKD131_2795 or hoh:Hoch_1299 or hml:HmaOT1_12325 or app:CAP2UW1_3233 or rei:IE4771_CH02449 | -
(1S)-Hydroxy-(2S)-Glutathionyl-1,2-Dihydronaphthalene Glutathione-Lyase (Epoxide-Forming) | (1S,2R)-Naphthalene epoxide + GSH ⇌ (1S)-Hydroxy-(2S)-glutathionyl-1,2-dihydronaphthalene | cytosol | 2.5.1.18 | hml:HmaOT1_03440 or abs:AZOBR_p1130155 or hml:HmaOT1_06220 or rbd:ALSL_1589 or sjp:SJA_C1-19860 or hml:HmaOT1_08705 or hml:HmaOT1_05650 or rsk:RSKD131_2795 or hoh:Hoch_1299 or hml:HmaOT1_12325 or app:CAP2UW1_3233 or rei:IE4771_CH02449 | -
S-(2,2-Dichloro-1-Hydroxy)Ethyl-Glutathione 2,2-Dichloroacetaldehyde-Lyase (Glutathione-Forming) | 2,2-Dichloroacetaldehyde + GSH ⇌ S-(2,2-Dichloro-1-hydroxy)ethyl glutathione | cytosol | 2.5.1.18 | hml:HmaOT1_03440 or abs:AZOBR_p1130155 or hml:HmaOT1_06220 or rbd:ALSL_1589 or sjp:SJA_C1-19860 or hml:HmaOT1_08705 or hml:HmaOT1_05650 or rsk:RSKD131_2795 or hoh:Hoch_1299 or hml:HmaOT1_12325 or app:CAP2UW1_3233 or rei:IE4771_CH02449 | -
4,5-Dihydro-4-Hydroxy-5-S-Glutathionyl-Benzo[A]Pyrene Glutathione-Lyase (Epoxide-Forming) | Benzo[a]pyrene-4,5-oxide + GSH ⇌ 4,5-Dihydro-4-hydroxy-5-S-glutathionyl-benzo[a]pyrene | cytosol | 2.5.1.18 | hml:HmaOT1_03440 or abs:AZOBR_p1130155 or hml:HmaOT1_06220 or rbd:ALSL_1589 or sjp:SJA_C1-19860 or hml:HmaOT1_08705 or hml:HmaOT1_05650 or rsk:RSKD131_2795 or hoh:Hoch_1299 or hml:HmaOT1_12325 or app:CAP2UW1_3233 or rei:IE4771_CH02449 | -
2-Bromoacetaldehyde:Glutathione S-(Formylmethyl)Transferase | 2-Bromoacetaldehyde + GSH ⇌ HBr + S-(Formylmethyl)glutathione + H+ | cytosol | 2.5.1.18 | hml:HmaOT1_03440 or abs:AZOBR_p1130155 or hml:HmaOT1_06220 or rbd:ALSL_1589 or sjp:SJA_C1-19860 or hml:HmaOT1_08705 or hml:HmaOT1_05650 or rsk:RSKD131_2795 or hoh:Hoch_1299 or hml:HmaOT1_12325 or app:CAP2UW1_3233 or rei:IE4771_CH02449 | -
1,2-Dibromoethane:Glutathione Ethylenetransferase | 1,2-Dibromoethane + GSH ⇌ Glutathione episulfonium ion + H+ + 2 HBr | cytosol | 2.5.1.18 | hml:HmaOT1_03440 or abs:AZOBR_p1130155 or hml:HmaOT1_06220 or rbd:ALSL_1589 or sjp:SJA_C1-19860 or hml:HmaOT1_08705 or hml:HmaOT1_05650 or rsk:RSKD131_2795 or hoh:Hoch_1299 or hml:HmaOT1_12325 or app:CAP2UW1_3233 or rei:IE4771_CH02449 | -
(1R)-Glutathionyl-(2R)-Hydroxy-1,2-Dihydronaphthalene Glutathione-Lyase (Epoxide-Forming) | GSH + (1S,2R)-Naphthalene epoxide ⇌ (1R)-Glutathionyl-(2R)-hydroxy-1,2-dihydronaphthalene | cytosol | 2.5.1.18 | hml:HmaOT1_03440 or abs:AZOBR_p1130155 or hml:HmaOT1_06220 or rbd:ALSL_1589 or sjp:SJA_C1-19860 or hml:HmaOT1_08705 or hml:HmaOT1_05650 or rsk:RSKD131_2795 or hoh:Hoch_1299 or hml:HmaOT1_12325 or app:CAP2UW1_3233 or rei:IE4771_CH02449 | -
3,4-Dihydro-3-Hydroxy-4-S-Glutathionyl Bromobenzene Glutathione-Lyase (Epoxide-Forming) | Bromobenzene-3,4-oxide + GSH ⇌ 3,4-Dihydro-3-hydroxy-4-S-glutathionyl bromobenzene | cytosol | 2.5.1.18 | hml:HmaOT1_03440 or abs:AZOBR_p1130155 or hml:HmaOT1_06220 or rbd:ALSL_1589 or sjp:SJA_C1-19860 or hml:HmaOT1_08705 or hml:HmaOT1_05650 or rsk:RSKD131_2795 or hoh:Hoch_1299 or hml:HmaOT1_12325 or app:CAP2UW1_3233 or rei:IE4771_CH02449 | -
1-Nitro-5-Glutathionyl-6-Hydroxy-5,6-Dihydronaphthalene Glutathione-Lyase (Epoxide-Forming) | GSH + 1-Nitronaphthalene-5,6-oxide ⇌ 1-Nitro-5-glutathionyl-6-hydroxy-5,6-dihydronaphthalene | cytosol | 2.5.1.18 | hml:HmaOT1_03440 or abs:AZOBR_p1130155 or hml:HmaOT1_06220 or rbd:ALSL_1589 or sjp:SJA_C1-19860 or hml:HmaOT1_08705 or hml:HmaOT1_05650 or rsk:RSKD131_2795 or hoh:Hoch_1299 or hml:HmaOT1_12325 or app:CAP2UW1_3233 or rei:IE4771_CH02449 | -
(1R)-Hydroxy-(2R)-Glutathionyl-1,2-Dihydronaphthalene Glutathione-Lyase (Epoxide-Forming) | (1R,2S)-Naphthalene epoxide + GSH ⇌ (1R)-Hydroxy-(2R)-glutathionyl-1,2-dihydronaphthalene | cytosol | 2.5.1.18 | hml:HmaOT1_03440 or abs:AZOBR_p1130155 or hml:HmaOT1_06220 or rbd:ALSL_1589 or sjp:SJA_C1-19860 or hml:HmaOT1_08705 or hml:HmaOT1_05650 or rsk:RSKD131_2795 or hoh:Hoch_1299 or hml:HmaOT1_12325 or app:CAP2UW1_3233 or rei:IE4771_CH02449 | -
1-Nitro-7-Glutathionyl-8-Hydroxy-7,8-Dihydronaphthalene Glutathione-Lyase (Epoxide-Forming) | GSH + 1-Nitronaphthalene-7,8-oxide ⇌ 1-Nitro-7-glutathionyl-8-hydroxy-7,8-dihydronaphthalene | cytosol | 2.5.1.18 | hml:HmaOT1_03440 or abs:AZOBR_p1130155 or hml:HmaOT1_06220 or rbd:ALSL_1589 or sjp:SJA_C1-19860 or hml:HmaOT1_08705 or hml:HmaOT1_05650 or rsk:RSKD131_2795 or hoh:Hoch_1299 or hml:HmaOT1_12325 or app:CAP2UW1_3233 or rei:IE4771_CH02449 | -
Trichloroethanol:NAD+ oxidoreductase | Chloral hydrate + NADH + H+ ⇌ Trichloroethanol + H2O + NAD | cytosol | 1.1.1.1 | reh:H16_B1699 or daa:AKL17_4687 or hml:HmaOT1_01905 or acac:EYQ97_13520 or mtua:CSH63_14830 or rle:pRL100135 or cuh:BJN34_34640 or sai:Saci_2126 or hml:HmaOT1_04075 or rpb:RPB_1148 | -